L-histidine biosynthesis in Cryobacterium cryoconiti

Class: Amino-acid biosynthesis. Proteins placed by automatic annotation (unreviewed entries).

Sub-pathway: L-histidine from 5-phospho-alpha-D-ribose 1-diphosphate
Step 1 of 9: ATP phosphoribosyltransferase (EC 2.4.2.17). Genes: hisG (E3T49_03755, A0A4Y8JYJ7)
  1-(5-phospho-beta-D-ribosyl)-ATP + diphosphate = 5-phospho-alpha-D-ribose 1-diphosphate + ATP [RHEA:18473]
Step 2 of 9: phosphoribosyl-ATP diphosphatase (EC 3.6.1.31). Genes: hisE (E3T49_03760, A0A4Y8K0M6)
  1-(5-phospho-beta-D-ribosyl)-ATP + H2O = 1-(5-phospho-beta-D-ribosyl)-5'-AMP + diphosphate + H(+) [RHEA:22828]
Step 3 of 9: phosphoribosyl-AMP cyclohydrolase (EC 3.5.4.19); phosphoribosyl-ATP diphosphatase (EC 3.6.1.31). Genes: hisI (E3T49_03745, A0A4Y8JXK7)
  1-(5-phospho-beta-D-ribosyl)-5'-AMP + H2O = 1-(5-phospho-beta-D-ribosyl)-5-[(5-phospho-beta-D-ribosylamino)methylideneamino]imidazole-4-carboxamide [RHEA:20049]
  1-(5-phospho-beta-D-ribosyl)-ATP + H2O = 1-(5-phospho-beta-D-ribosyl)-5'-AMP + diphosphate + H(+) [RHEA:22828]
Step 4 of 9: 1-(5-phosphoribosyl)-5-[(5-phosphoribosylamino)methylideneamino]imidazole-4-carboxamide isomerase (EC 5.3.1.16). Genes: priA (E3T49_14455, A0A4Y8JR11)
  1-(5-phospho-beta-D-ribosyl)-5-[(5-phospho-beta-D-ribosylamino)methylideneamino]imidazole-4-carboxamide = 5-[(5-phospho-1-deoxy-D-ribulos-1-ylimino)methylamino]-1-(5-phospho-beta-D-ribosyl)imidazole-4-carboxamide [RHEA:15469]
Step 5 of 9: imidazole glycerol-phosphate synthase (EC 4.3.2.10). Genes: hisF (E3T49_03750, A0A4Y8K2S4)
  5-[(5-phospho-1-deoxy-D-ribulos-1-ylimino)methylamino]-1-(5-phospho-beta-D-ribosyl)imidazole-4-carboxamide + L-glutamine = D-erythro-1-(imidazol-4-yl)glycerol 3-phosphate + 5-amino-1-(5-phospho-beta-D-ribosyl)imidazole-4-carboxamide + L-glutamate + H(+) [RHEA:24793]
Step 5 of 9: imidazole glycerol-phosphate synthase (EC 4.3.2.10); glutaminase (EC 3.5.1.2). Genes: hisH (E3T49_14460, A0A4Y8JX30)
  5-[(5-phospho-1-deoxy-D-ribulos-1-ylimino)methylamino]-1-(5-phospho-beta-D-ribosyl)imidazole-4-carboxamide + L-glutamine = D-erythro-1-(imidazol-4-yl)glycerol 3-phosphate + 5-amino-1-(5-phospho-beta-D-ribosyl)imidazole-4-carboxamide + L-glutamate + H(+) [RHEA:24793]
  L-glutamine + H2O = L-glutamate + NH4(+) [RHEA:15889]
Step 6 of 9: imidazoleglycerol-phosphate dehydratase (EC 4.2.1.19). Genes: hisB (E3T49_14465, A0A4Y8JRI6)
  D-erythro-1-(imidazol-4-yl)glycerol 3-phosphate = 3-(imidazol-4-yl)-2-oxopropyl phosphate + H2O [RHEA:11040]
Step 7 of 9: histidinol-phosphate transaminase (EC 2.6.1.9). Genes: hisC (E3T49_14470, A0A4Y8JT26)
  L-histidinol phosphate + 2-oxoglutarate = 3-(imidazol-4-yl)-2-oxopropyl phosphate + L-glutamate [RHEA:23744]
Step 9 of 9: histidinol dehydrogenase (EC 1.1.1.23). Genes: hisD (E3T49_02315, A0A4Y8JZW0)
  L-histidinol + 2 NAD(+) + H2O = L-histidine + 2 NADH + 3 H(+) [RHEA:20641]
